Siroheme biosynthesis in Heliophilum fasciatum

Class: Porphyrin-containing compound metabolism. Proteins placed by automatic annotation (unreviewed entries).

Sub-pathway: sirohydrochlorin from precorrin-2
Step 1 of 1: precorrin-2 dehydrogenase (EC 1.3.1.76). Genes: EDD73_11722 (A7UGU8)
  precorrin-2 + NAD(+) = sirohydrochlorin + NADH + 2 H(+) [RHEA:15613]
